Cell cycle - Caulobacter - Sulfitobacter donghicola
KEGG pathway sdo04112
Organism: Sulfitobacter donghicola (Prokaryotes > Bacteria > Alphaproteobacteria > Sulfitobacter)
Genes are placed on KEGG's reference pathway by orthology. The organism may not use every step.
Class: Cellular Processes > Cell growth and death

Interactions and regulation (reference wiring, genes placed by orthology):
- Key: -> activation, -| inhibition, => induced expression, =| repressed expression, --- binding, -+- dissociation, ..> indirect effect, -/- lost interaction, ... state change.
- SD1155_04240 [dnaA] => SD1155_04165 [dnaB]

Genes:
- clpP (SD1155_06620): ATP-dependent Clp endopeptidase, proteolytic subunit ClpP [K01358; EC 3.4.21.92]
- SD1155_04240: chromosomal replication initiator protein DnaA [K02313]
- SD1155_04165: replicative DNA helicase [K02314; EC 5.6.2.3]
- SD1155_08090: cell division protein FtsZ [K03531]
- SD1155_10395: ATP-dependent Clp protease ATP-binding subunit ClpX [K03544]
- SD1155_07845: FtsW/RodA/SpoVE family cell cycle protein [K03588; EC 2.4.99.28]
- SD1155_08080: cell division protein FtsQ [K03589]
- ftsA (SD1155_08085): cell division protein FtsA [K03590]
- rseP (SD1155_08470): RIP metalloprotease RseP [K11749; EC 3.4.24.-]
